# Zpz_sc01496.1.g00170.1.sm.mkhc targets

Organism: Zoysia pacifica
Source: PlantRegMap

Genes with the motif in their promoter (375):
Zpz_sc00001.1.g00040.1.am.mk, Zpz_sc00001.1.g00190.1.am.mkhc, Zpz_sc00001.1.g00540.1.sm.mk, Zpz_sc00001.1.g01920.1.am.mk, Zpz_sc00001.1.g01930.1.am.mk, Zpz_sc00003.1.g00090.1.am.mk, Zpz_sc00004.1.g00900.1.sm.mk, Zpz_sc00007.1.g00800.1.am.mk, Zpz_sc00007.1.g01000.1.am.mk, Zpz_sc00008.1.g00240.1.sm.mkhc, Zpz_sc00008.1.g01110.1.am.mkhc, Zpz_sc00011.1.g00930.1.sm.mkhc, Zpz_sc00013.1.g00730.1.am.mkhc, Zpz_sc00015.1.g00540.1.sm.mk, Zpz_sc00015.1.g01070.1.sm.mkhc, Zpz_sc00016.1.g01410.1.sm.mk, Zpz_sc00017.1.g00370.1.sm.mk, Zpz_sc00023.1.g00310.1.sm.mk, Zpz_sc00025.1.g00130.1.am.mk, Zpz_sc00025.1.g00140.1.sm.mk, Zpz_sc00026.1.g00560.1.am.mk, Zpz_sc00027.1.g00670.1.sm.mk, Zpz_sc00029.1.g00320.1.sm.mkhc, Zpz_sc00030.1.g00580.1.sm.mkhc, Zpz_sc00032.1.g00500.1.am.mk,
Zpz_sc00035.1.g00490.1.am.mk, Zpz_sc00035.1.g00880.1.am.mk, Zpz_sc00038.1.g00170.1.am.mk, Zpz_sc00046.1.g00110.1.sm.mk, Zpz_sc00046.1.g00180.1.am.mk, Zpz_sc00048.1.g00460.1.am.mk, Zpz_sc00048.1.g00510.1.am.mk, Zpz_sc00053.1.g00400.1.sm.mkhc, Zpz_sc00055.1.g00600.1.sm.mk, Zpz_sc00056.1.g00070.1.am.mk, Zpz_sc00060.1.g00770.1.am.mk, Zpz_sc00064.1.g00150.1.sm.mk, Zpz_sc00079.1.g00140.1.am.mk, Zpz_sc00080.1.g00060.1.am.mk, Zpz_sc00091.1.g00580.1.sm.mkhc, Zpz_sc00092.1.g00430.1.sm.mk, Zpz_sc00095.1.g00480.1.am.mk, Zpz_sc00095.1.g00490.1.sm.mkhc, Zpz_sc00095.1.g00650.1.sm.mkhc, Zpz_sc00105.1.g00280.1.am.mk, Zpz_sc00109.1.g00450.1.am.mk, Zpz_sc00109.1.g00460.1.am.mk, Zpz_sc00110.1.g00440.1.sm.mkhc, Zpz_sc00113.1.g00210.1.am.mk, Zpz_sc00113.1.g00350.1.am.mk,
Zpz_sc00115.1.g00490.1.sm.mk, Zpz_sc00120.1.g00340.1.sm.mk, Zpz_sc00130.1.g00270.1.sm.mkhc, Zpz_sc00137.1.g00420.1.am.mk, Zpz_sc00143.1.g00590.1.am.mk, Zpz_sc00144.1.g00070.1.am.mk, Zpz_sc00145.1.g00590.1.am.mk, Zpz_sc00146.1.g00540.1.sm.mk, Zpz_sc00148.1.g00470.1.sm.mk, Zpz_sc00157.1.g00630.1.am.mkhc, Zpz_sc00164.1.g00280.1.am.mk, Zpz_sc00171.1.g00180.1.am.mk, Zpz_sc00171.1.g00190.1.sm.mk, Zpz_sc00175.1.g00280.1.sm.mk, Zpz_sc00181.1.g00230.1.sm.mkhc, Zpz_sc00195.1.g00120.1.am.mk, Zpz_sc00197.1.g00110.1.am.mkhc, Zpz_sc00198.1.g00060.1.sm.mk, Zpz_sc00226.1.g00070.1.sm.mk, Zpz_sc00227.1.g00430.1.sm.mkhc, Zpz_sc00232.1.g00290.1.sm.mkhc, Zpz_sc00232.1.g00430.1.am.mk, Zpz_sc00239.1.g00310.1.sm.mk, Zpz_sc00243.1.g00250.1.am.mk, Zpz_sc00251.1.g00010.1.am.mk,
Zpz_sc00261.1.g00200.1.sm.mk, Zpz_sc00263.1.g00200.1.am.mkhc, Zpz_sc00263.1.g00240.1.es.mkhc, Zpz_sc00264.1.g00130.1.sm.mkhc, Zpz_sc00274.1.g00070.1.sm.mk, Zpz_sc00282.1.g00030.1.sm.mkhc, Zpz_sc00283.1.g00250.1.am.mk, Zpz_sc00288.1.g00090.1.am.mk, Zpz_sc00289.1.g00130.1.am.mk, Zpz_sc00296.1.g00190.1.am.mk, Zpz_sc00299.1.g00170.1.sm.mk, Zpz_sc00301.1.g00160.1.am.mk, Zpz_sc00302.1.g00090.1.am.mk, Zpz_sc00311.1.g00260.1.am.mk, Zpz_sc00316.1.g00360.1.am.mkhc, Zpz_sc00318.1.g00010.1.am.mk, Zpz_sc00329.1.g00080.1.am.mk, Zpz_sc00334.1.g00290.1.am.mk, Zpz_sc00336.1.g00220.1.am.mk, Zpz_sc00339.1.g00160.1.am.mkhc, Zpz_sc00351.1.g00140.1.sm.mk, Zpz_sc00352.1.g00130.1.am.mk, Zpz_sc00358.1.g00280.1.sm.mkhc, Zpz_sc00358.1.g00430.1.sm.mkhc, Zpz_sc00363.1.g00420.1.sm.mkhc,
Zpz_sc00371.1.g00010.1.am.mk, Zpz_sc00372.1.g00470.1.am.mk, Zpz_sc00380.1.g00050.1.am.mkhc, Zpz_sc00382.1.g00260.1.am.mk, Zpz_sc00385.1.g00390.1.sm.mkhc, Zpz_sc00387.1.g00180.1.am.mk, Zpz_sc00397.1.g00090.1.am.mk, Zpz_sc00398.1.g00020.1.am.mk, Zpz_sc00412.1.g00410.1.sm.mkhc, Zpz_sc00413.1.g00110.1.am.mk, Zpz_sc00417.1.g00150.1.am.mk, Zpz_sc00418.1.g00170.1.sm.mk, Zpz_sc00419.1.g00230.1.sm.mkhc, Zpz_sc00425.1.g00160.1.sm.mk, Zpz_sc00434.1.g00050.1.sm.mkhc, Zpz_sc00442.1.g00120.1.am.mk, Zpz_sc00443.1.g00020.1.am.mk, Zpz_sc00457.1.g00070.1.am.mk, Zpz_sc00461.1.g00070.1.sm.mk, Zpz_sc00466.1.g00420.1.sm.mk, Zpz_sc00466.1.g00430.1.am.mkhc, Zpz_sc00481.1.g00140.1.am.mkhc, Zpz_sc00492.1.g00010.1.sm.mkhc, Zpz_sc00496.1.g00140.1.sm.mkhc, Zpz_sc00510.1.g00010.1.es.mkhc,
Zpz_sc00520.1.g00040.1.am.mk, Zpz_sc00529.1.g00240.1.am.mk, Zpz_sc00529.1.g00350.1.am.mk, Zpz_sc00543.1.g00070.1.am.mk, Zpz_sc00562.1.g00120.1.sm.mk, Zpz_sc00562.1.g00130.1.am.mk, Zpz_sc00583.1.g00030.1.sm.mk, Zpz_sc00586.1.g00340.1.sm.mkhc, Zpz_sc00588.1.g00240.1.am.mk, Zpz_sc00608.1.g00100.1.am.mk, Zpz_sc00609.1.g00260.1.sm.mkhc, Zpz_sc00627.1.g00190.1.am.mk, Zpz_sc00639.1.g00070.1.am.mk, Zpz_sc00639.1.g00140.1.sm.mk, Zpz_sc00650.1.g00050.1.sm.mk, Zpz_sc00650.1.g00230.1.sm.mkhc, Zpz_sc00650.1.g00240.1.sm.mkhc, Zpz_sc00661.1.g00090.1.sm.mkhc, Zpz_sc00670.1.g00170.1.am.mk, Zpz_sc00675.1.g00060.1.sm.mkhc, Zpz_sc00688.1.g00080.1.am.mk, Zpz_sc00697.1.g00160.1.sm.mk, Zpz_sc00697.1.g00260.1.sm.mk, Zpz_sc00703.1.g00270.1.am.mkhc, Zpz_sc00713.1.g00080.1.sm.mkhc,
Zpz_sc00724.1.g00120.1.sm.mk, Zpz_sc00765.1.g00230.1.am.mk, Zpz_sc00768.1.g00050.1.am.mk, Zpz_sc00772.1.g00010.1.am.mk, Zpz_sc00785.1.g00010.1.am.mk, Zpz_sc00796.1.g00250.1.am.mk, Zpz_sc00804.1.g00150.1.am.mk, Zpz_sc00804.1.g00160.1.am.mk, Zpz_sc00812.1.g00250.1.am.mk, Zpz_sc00812.1.g00260.1.am.mk, Zpz_sc00823.1.g00200.1.sm.mk, Zpz_sc00823.1.g00240.1.am.mk, Zpz_sc00858.1.g00220.1.sm.mk, Zpz_sc00868.1.g00130.1.am.mk, Zpz_sc00873.1.g00050.1.am.mk, Zpz_sc00876.1.g00180.1.am.mk, Zpz_sc00878.1.g00240.1.am.mk, Zpz_sc00885.1.g00040.1.es.mkhc, Zpz_sc00891.1.g00080.1.am.mkhc, Zpz_sc00934.1.g00100.1.am.mk, Zpz_sc00935.1.g00240.1.sm.mkhc, Zpz_sc00947.1.g00210.1.sm.mkhc, Zpz_sc00948.1.g00120.1.am.mk, Zpz_sc00964.1.g00040.1.am.mk, Zpz_sc00964.1.g00100.1.sm.mkhc,
Zpz_sc00977.1.g00100.1.sm.mk, Zpz_sc00982.1.g00160.1.sm.mkhc, Zpz_sc00998.1.g00300.1.am.mk, Zpz_sc01015.1.g00120.1.sm.mk, Zpz_sc01017.1.g00060.1.sm.mkhc, Zpz_sc01059.1.g00120.1.es.mkhc, Zpz_sc01067.1.g00140.1.am.mk, Zpz_sc01071.1.g00010.1.am.mk, Zpz_sc01073.1.g00100.1.sm.mk, Zpz_sc01073.1.g00110.1.sm.mk, Zpz_sc01083.1.g00130.1.am.mk, Zpz_sc01085.1.g00130.1.am.mk, Zpz_sc01119.1.g00040.1.sm.mkhc, Zpz_sc01120.1.g00100.1.am.mk, Zpz_sc01140.1.g00010.1.am.mk, Zpz_sc01144.1.g00010.1.sm.mkhc, Zpz_sc01148.1.g00100.1.am.mkhc, Zpz_sc01150.1.g00100.1.am.mk, Zpz_sc01152.1.g00020.1.am.mk, Zpz_sc01155.1.g00050.1.am.mk, Zpz_sc01172.1.g00230.1.am.mk, Zpz_sc01185.1.g00290.1.sm.mk, Zpz_sc01220.1.g00100.1.sm.mkhc, Zpz_sc01230.1.g00140.1.am.mk, Zpz_sc01246.1.g00110.1.am.mk,
Zpz_sc01256.1.g00120.1.am.mkhc, Zpz_sc01263.1.g00100.1.sm.mk, Zpz_sc01266.1.g00100.1.am.mk, Zpz_sc01271.1.g00050.1.am.mk, Zpz_sc01271.1.g00260.1.sm.mkhc, Zpz_sc01276.1.g00020.1.am.mk, Zpz_sc01276.1.g00120.1.am.mk, Zpz_sc01280.1.g00180.1.sm.mkhc, Zpz_sc01282.1.g00170.1.sm.mkhc, Zpz_sc01287.1.g00170.1.am.mk, Zpz_sc01290.1.g00080.1.sm.mk, Zpz_sc01291.1.g00030.1.am.mk, Zpz_sc01294.1.g00080.1.am.mk, Zpz_sc01296.1.g00060.1.sm.mkhc, Zpz_sc01305.1.g00010.1.sm.mk, Zpz_sc01339.1.g00170.1.am.mk, Zpz_sc01349.1.g00010.1.am.mk, Zpz_sc01401.1.g00170.1.sm.mk, Zpz_sc01422.1.g00080.1.sm.mk, Zpz_sc01457.1.g00010.1.am.mk, Zpz_sc01458.1.g00100.1.am.mkhc, Zpz_sc01460.1.g00060.1.am.mk, Zpz_sc01465.1.g00030.1.am.mk, Zpz_sc01465.1.g00140.1.sm.mkhc, Zpz_sc01478.1.g00080.1.am.mk,
Zpz_sc01489.1.g00150.1.am.mk, Zpz_sc01506.1.g00100.1.sm.mkhc, Zpz_sc01524.1.g00100.1.am.mk, Zpz_sc01550.1.g00040.1.am.mk, Zpz_sc01556.1.g00060.1.sm.mkhc, Zpz_sc01556.1.g00070.1.am.mk, Zpz_sc01579.1.g00060.1.am.mk, Zpz_sc01587.1.g00060.1.am.mk, Zpz_sc01590.1.g00030.1.am.mkhc, Zpz_sc01598.1.g00150.1.sm.mkhc, Zpz_sc01606.1.g00090.1.sm.mk, Zpz_sc01608.1.g00150.1.am.mk, Zpz_sc01608.1.g00160.1.am.mk, Zpz_sc01610.1.g00180.1.am.mkhc, Zpz_sc01627.1.g00150.1.sm.mk, Zpz_sc01659.1.g00100.1.am.mk, Zpz_sc01668.1.g00020.1.sm.mkhc, Zpz_sc01680.1.g00080.1.am.mk, Zpz_sc01680.1.g00090.1.am.mk, Zpz_sc01707.1.g00030.1.sm.mk, Zpz_sc01710.1.g00020.1.sm.mk, Zpz_sc01716.1.g00030.1.am.mk, Zpz_sc01740.1.g00100.1.sm.mkhc, Zpz_sc01745.1.g00010.1.sm.mkhc, Zpz_sc01760.1.g00070.1.am.mk,
Zpz_sc01761.1.g00020.1.sm.mk, Zpz_sc01765.1.g00010.1.sm.mk, Zpz_sc01779.1.g00160.1.sm.mk, Zpz_sc01781.1.g00020.1.am.mk, Zpz_sc01785.1.g00160.1.am.mk, Zpz_sc01801.1.g00130.1.am.mk, Zpz_sc01803.1.g00090.1.am.mk, Zpz_sc01821.1.g00010.1.am.mk, Zpz_sc01829.1.g00040.1.am.mk, Zpz_sc01834.1.g00070.1.sm.mkhc, Zpz_sc01842.1.g00070.1.sm.mkhc, Zpz_sc01864.1.g00110.1.am.mk, Zpz_sc01866.1.g00020.1.sm.mkhc, Zpz_sc01866.1.g00030.1.am.mk, Zpz_sc01891.1.g00150.1.am.mk, Zpz_sc01919.1.g00080.1.am.mk, Zpz_sc01993.1.g00070.1.am.mk, Zpz_sc01999.1.g00120.1.am.mk, Zpz_sc02138.1.g00100.1.am.mk, Zpz_sc02163.1.g00020.1.sm.mk, Zpz_sc02167.1.g00020.1.am.mk, Zpz_sc02195.1.g00050.1.am.mk, Zpz_sc02221.1.g00020.1.am.mk, Zpz_sc02232.1.g00080.1.am.mk, Zpz_sc02267.1.g00050.1.am.mk,
Zpz_sc02267.1.g00060.1.am.mk, Zpz_sc02287.1.g00080.1.am.mk, Zpz_sc02346.1.g00090.1.sm.mkhc, Zpz_sc02354.1.g00050.1.es.mkhc, Zpz_sc02362.1.g00130.1.sm.mk, Zpz_sc02368.1.g00090.1.am.mk, Zpz_sc02393.1.g00060.1.am.mk, Zpz_sc02435.1.g00020.1.am.mk, Zpz_sc02459.1.g00050.1.am.mk, Zpz_sc02469.1.g00010.1.am.mk, Zpz_sc02489.1.g00090.1.sm.mk, Zpz_sc02535.1.g00070.1.sm.mkhc, Zpz_sc02595.1.g00110.1.am.mk, Zpz_sc02601.1.g00040.1.am.mk, Zpz_sc02627.1.g00050.1.sm.mk, Zpz_sc02636.1.g00040.1.sm.mk, Zpz_sc02636.1.g00110.1.am.mk, Zpz_sc02661.1.g00040.1.am.mk, Zpz_sc02686.1.g00010.1.sm.mkhc, Zpz_sc02689.1.g00020.1.am.mk, Zpz_sc02739.1.g00020.1.am.mk, Zpz_sc02763.1.g00080.1.sm.mkhc, Zpz_sc02779.1.g00030.1.am.mk, Zpz_sc02838.1.g00030.1.am.mk, Zpz_sc02891.1.g00100.1.am.mkhc,
Zpz_sc02946.1.g00080.1.am.mk, Zpz_sc02955.1.g00040.1.am.mk, Zpz_sc02955.1.g00050.1.am.mk, Zpz_sc02956.1.g00030.1.es.mkhc, Zpz_sc02966.1.g00020.1.am.mk, Zpz_sc02970.1.g00010.1.am.mk, Zpz_sc03038.1.g00060.1.sm.mkhc, Zpz_sc03053.1.g00010.1.am.mk, Zpz_sc03074.1.g00090.1.sm.mkhc, Zpz_sc03075.1.g00060.1.sm.mk, Zpz_sc03080.1.g00050.1.sm.mk, Zpz_sc03125.1.g00030.1.sm.mk, Zpz_sc03175.1.g00040.1.am.mk, Zpz_sc03178.1.g00030.1.am.mkhc, Zpz_sc03210.1.g00010.1.am.mk, Zpz_sc03218.1.g00010.1.am.mk, Zpz_sc03225.1.g00030.1.am.mk, Zpz_sc03259.1.g00080.1.sm.mkhc, Zpz_sc03296.1.g00020.1.am.mk, Zpz_sc03307.1.g00010.1.am.mk, Zpz_sc03333.1.g00040.1.sm.mk, Zpz_sc03360.1.g00040.1.sm.mkhc, Zpz_sc03365.1.g00040.1.am.mk, Zpz_sc03366.1.g00020.1.sm.mk, Zpz_sc03372.1.g00070.1.sm.mkhc,
Zpz_sc03376.1.g00060.1.sm.mkhc, Zpz_sc03383.1.g00030.1.sm.mkhc, Zpz_sc03398.1.g00050.1.am.mk, Zpz_sc03475.1.g00010.1.am.mk, Zpz_sc03521.1.g00010.1.sm.mkhc, Zpz_sc03580.1.g00090.1.am.mk, Zpz_sc03661.1.g00030.1.am.mk, Zpz_sc03708.1.g00070.1.am.mk, Zpz_sc03715.1.g00020.1.am.mkhc, Zpz_sc03833.1.g00040.1.am.mk, Zpz_sc03836.1.g00050.1.am.mk, Zpz_sc03851.1.g00040.1.sm.mk, Zpz_sc03852.1.g00060.1.am.mk, Zpz_sc03887.1.g00020.1.am.mk, Zpz_sc03955.1.g00020.1.am.mk, Zpz_sc03972.1.g00020.1.am.mkhc, Zpz_sc04000.1.g00040.1.sm.mkhc, Zpz_sc04002.1.g00010.1.am.mk, Zpz_sc04033.1.g00010.1.am.mk, Zpz_sc04125.1.g00010.1.am.mk, Zpz_sc04132.1.g00070.1.am.mk, Zpz_sc04202.1.g00050.1.sm.mkhc, Zpz_sc04247.1.g00060.1.am.mk, Zpz_sc04363.1.g00040.1.am.mk, Zpz_sc04364.1.g00020.1.am.mk,
Zpz_sc04586.1.g00050.1.sm.mk, Zpz_sc04600.1.g00020.1.am.mk, Zpz_sc04693.1.g00010.1.am.mk, Zpz_sc04776.1.g00010.1.am.mk, Zpz_sc04831.1.g00020.1.sm.mk, Zpz_sc04838.1.g00010.1.am.mk, Zpz_sc04873.1.g00020.1.am.mk, Zpz_sc05100.1.g00020.1.am.mk, Zpz_sc05243.1.g00010.1.sm.mk, Zpz_sc05251.1.g00020.1.am.mk, Zpz_sc05511.1.g00030.1.am.mk, Zpz_sc05662.1.g00010.1.am.mk, Zpz_sc05744.1.g00010.1.am.mk, Zpz_sc05813.1.g00020.1.am.mkhc, Zpz_sc05888.1.g00010.1.am.mk, Zpz_sc05974.1.g00030.1.sm.mk, Zpz_sc06050.1.g00010.1.sm.mk, Zpz_sc06367.1.g00010.1.am.mk, Zpz_sc06634.1.g00010.1.am.mk, Zpz_sc06802.1.g00010.1.am.mk, Zpz_sc07141.1.g00010.1.sm.mk, Zpz_sc07762.1.g00010.1.am.mk, Zpz_sc10405.1.g00010.1.am.mk, Zpz_sc10409.1.g00010.1.am.mk, Zpz_sc10412.1.g00010.1.am.mk
